HS-GAG biosynthesis

Organism: Mus musculus
Source: Reactome R-MMU-2022928; GO: heparan sulfate proteoglycan biosynthetic process (GO:0015012)

Inferred computationally, by protein orthology, from the curated human pathway; names of forms and residue numbers follow that pathway's proteins.

References, PMID: 11102866, 9251237

Parent pathway: Heparan sulfate/heparin (HS-GAG) metabolism

Steps in order:

Reaction 1: SLC35D2 exchanges UDP-GlcNAc for UMP
Inputs: UMP [Golgi lumen] + UDP-GlcNAc [cytosol]
Outputs: UDP-GlcNAc [Golgi lumen] + UMP [cytosol]
Catalysed by: Slc35d2 [Golgi membrane], nucleotide-sugar transmembrane transporter activity
Where:
  UMP = uridine 5'-monophosphate(2-)
  UDP-GlcNAc = UDP-N-acetyl-alpha-D-glucosamine(2-)
References, PMID: 15082721, 15607426
Next: step 2, step 4
Leads on, in another pathway, to: B3GNT1,2,3,4,7 add GlcNAc to form Keratan-PG (in Keratan sulfate biosynthesis)

Reaction 2: EXTL3 dimer transfers GlcNAc to the GAG linker
Inputs: UDP-GlcNAc + GlcA-Gal-Gal-Xyl-HS proteins
Outputs: H+ + UDP + Heparan-PGs
Takes place in: Golgi lumen
Catalysed by: EXTL2,3 [Golgi membrane], glucuronyl-galactosyl-proteoglycan 4-alpha-N-acetylglucosaminyltransferase activity (EC 2.4.1.223)
Where:
  GlcA-Gal-Gal-Xyl-HS proteins = any of GlcA-Gal-Gal-Xyl-AGRN (Agrn), GlcA-Gal-Gal-Xyl-GPC1, GlcA-Gal-Gal-Xyl-GPC2, GlcA-Gal-Gal-Xyl-GPC3, GlcA-Gal-Gal-Xyl-GPC4, GlcA-Gal-Gal-Xyl-GPC5, GlcA-Gal-Gal-Xyl-GPC6, GlcA-Gal-Gal-Xyl-SDC1, GlcA-Gal-Gal-Xyl-SDC2, GlcA-Gal-Gal-Xyl-SDC3, GlcA-Gal-Gal-Xyl-SDC4
  GlcA-Gal-Gal-Xyl-AGRN (Agrn): with O-xylosyl-L-serine
  GlcA-Gal-Gal-Xyl-GPC1: with O-xylosyl-L-serine
  GlcA-Gal-Gal-Xyl-GPC2: with O-xylosyl-L-serine
  GlcA-Gal-Gal-Xyl-GPC3: with O-xylosyl-L-serine
  GlcA-Gal-Gal-Xyl-GPC4: with O-xylosyl-L-serine
  GlcA-Gal-Gal-Xyl-GPC5: with O-xylosyl-L-serine
  GlcA-Gal-Gal-Xyl-GPC6: with O-xylosyl-L-serine
  GlcA-Gal-Gal-Xyl-SDC1: with O-xylosyl-L-serine
  GlcA-Gal-Gal-Xyl-SDC2: with O-xylosyl-L-serine
  GlcA-Gal-Gal-Xyl-SDC3: with O-xylosyl-L-serine
  GlcA-Gal-Gal-Xyl-SDC4: with O-xylosyl-L-serine
  Heparan-PGs = any of Heparan-AGRN (Agrn), Heparan-GPC1, Heparan-GPC2, Heparan-GPC3, Heparan-GPC4, Heparan-GPC5, Heparan-GPC6, Heparan-SDC1, Heparan-SDC2, Heparan-SDC3, Heparan-SDC4
  Heparan-AGRN (Agrn): with O-xylosyl-L-serine
  Heparan-GPC1: with O-xylosyl-L-serine
  Heparan-GPC2: with O-xylosyl-L-serine
  Heparan-GPC3: with O-xylosyl-L-serine
  Heparan-GPC4: with O-xylosyl-L-serine
  Heparan-GPC5: with O-xylosyl-L-serine
  Heparan-GPC6: with O-xylosyl-L-serine
  Heparan-SDC1: with O-xylosyl-L-serine
  Heparan-SDC2: with O-xylosyl-L-serine
  Heparan-SDC3: with O-xylosyl-L-serine
  Heparan-SDC4: with O-xylosyl-L-serine
  EXTL2,3 = any of EXTL2:Mg2+, EXTL3 dimer
  EXTL2:Mg2+ = complex of Mn2+, EXTL2
  EXTL3 dimer = complex of 2 EXTL3, 2 Mn2+
References, PMID: 28148688, 28132690, 10318803, 35676258, 11390981
Follows, from another pathway: B3GAT dimers transfer GlcA to tetrasaccharide linker (in Glycosaminoglycan-protein linkage region biosynthesis); SLC35A3 exchanges UDP-GlcNAc for UMP (in Transport of nucleotide sugars); SLC35B4 mediates the transport of UDP-N-acetylglucosamine into the Golgi lumen (in Transport of nucleotide sugars)
Next: step 3

Reaction 3: EXT1:EXT2 transfers GlcA to heparan
Inputs: Heparan-PGs + UDP-GlcA
Outputs: H+ + UDP + Heparan(1)-PGs
Takes place in: Golgi lumen
Catalysed by: EXT1:EXT2 [Golgi membrane], N-acetylglucosaminyl-proteoglycan 4-beta-glucuronosyltransferase activity (EC 2.4.1.225)
Where:
  UDP-GlcA = UDP-alpha-D-glucuronate(3-)
  Heparan(1)-PGs = any of Heparan(1)-AGRN (Agrn), Heparan(1)-GPC1, Heparan(1)-GPC2, Heparan(1)-GPC3, Heparan(1)-GPC4, Heparan(1)-GPC5, Heparan(1)-GPC6, Heparan(1)-SDC1, Heparan(1)-SDC2, Heparan(1)-SDC3, Heparan(1)-SDC4
  Heparan(1)-AGRN (Agrn): with O-xylosyl-L-serine
  Heparan(1)-GPC1: with O-xylosyl-L-serine
  Heparan(1)-GPC2: with O-xylosyl-L-serine
  Heparan(1)-GPC3: with O-xylosyl-L-serine
  Heparan(1)-GPC4: with O-xylosyl-L-serine
  Heparan(1)-GPC5: with O-xylosyl-L-serine
  Heparan(1)-GPC6: with O-xylosyl-L-serine
  Heparan(1)-SDC1: with O-xylosyl-L-serine
  Heparan(1)-SDC2: with O-xylosyl-L-serine
  Heparan(1)-SDC3: with O-xylosyl-L-serine
  Heparan(1)-SDC4: with O-xylosyl-L-serine
  EXT1:EXT2 = complex of EXT1, EXT2
References, PMID: 10639137, 11169766, 9463333
Next: step 4

Reaction 4: EXT1:EXT2 transfers GlcNAc to the heparan chain
Inputs: UDP-GlcNAc + Heparan(1)-PGs
Outputs: H+ + UDP + Heparan(2)-PGs
Takes place in: Golgi lumen
Catalysed by: EXT1:EXT2 [Golgi membrane], glucuronosyl-N-acetylglucosaminyl-proteoglycan 4-alpha-N-acetylglucosaminyltransferase activity (EC 2.4.1.224)
Where:
  Heparan(2)-PGs = any of Heparan(2)-AGRN (Agrn), Heparan(2)-GPC1, Heparan(2)-GPC2, Heparan(2)-GPC3, Heparan(2)-GPC4, Heparan(2)-GPC5, Heparan(2)-GPC6, Heparan(2)-SDC1, Heparan(2)-SDC2, Heparan(2)-SDC3, Heparan(2)-SDC4
  Heparan(2)-AGRN (Agrn): with O-xylosyl-L-serine
  Heparan(2)-GPC1: with O-xylosyl-L-serine
  Heparan(2)-GPC2: with O-xylosyl-L-serine
  Heparan(2)-GPC3: with O-xylosyl-L-serine
  Heparan(2)-GPC4: with O-xylosyl-L-serine
  Heparan(2)-GPC5: with O-xylosyl-L-serine
  Heparan(2)-GPC6: with O-xylosyl-L-serine
  Heparan(2)-SDC1: with O-xylosyl-L-serine
  Heparan(2)-SDC2: with O-xylosyl-L-serine
  Heparan(2)-SDC3: with O-xylosyl-L-serine
  Heparan(2)-SDC4: with O-xylosyl-L-serine
References, PMID: 10639137, 11169766, 9463333
Follows, from another pathway: SLC35A3 exchanges UDP-GlcNAc for UMP (in Transport of nucleotide sugars); SLC35B4 mediates the transport of UDP-N-acetylglucosamine into the Golgi lumen (in Transport of nucleotide sugars)
Next: step 5

Reaction 5: EXT1:EXT2 transfers GlcA to heparan
Inputs: Heparan(2)-PGs + UDP-GlcA
Outputs: H+ + UDP + Heparan(3)-PGs
Takes place in: Golgi lumen
Catalysed by: EXT1:EXT2 [Golgi membrane], N-acetylglucosaminyl-proteoglycan 4-beta-glucuronosyltransferase activity (EC 2.4.1.225)
Where:
  Heparan(3)-PGs = any of Heparan(3)-AGRN (Agrn), Heparan(3)-GPC1, Heparan(3)-GPC2, Heparan(3)-GPC3, Heparan(3)-GPC4, Heparan(3)-GPC5, Heparan(3)-GPC6, Heparan(3)-SDC1, Heparan(3)-SDC2, Heparan(3)-SDC3, Heparan(3)-SDC4
  Heparan(3)-AGRN (Agrn): with O-xylosyl-L-serine
  Heparan(3)-GPC1: with O-xylosyl-L-serine
  Heparan(3)-GPC2: with O-xylosyl-L-serine
  Heparan(3)-GPC3: with O-xylosyl-L-serine
  Heparan(3)-GPC4: with O-xylosyl-L-serine
  Heparan(3)-GPC5: with O-xylosyl-L-serine
  Heparan(3)-GPC6: with O-xylosyl-L-serine
  Heparan(3)-SDC1: with O-xylosyl-L-serine
  Heparan(3)-SDC2: with O-xylosyl-L-serine
  Heparan(3)-SDC3: with O-xylosyl-L-serine
  Heparan(3)-SDC4: with O-xylosyl-L-serine
References, PMID: 10639137, 11169766, 9463333
Next: step 6

Reaction 6: NDST1-4 N-deacetylates GlcNAc residues in heparan
Inputs: H2O + Heparan(3)-PGs
Outputs: Heparan(4)-PGs + CH3COO-
Takes place in: Golgi lumen
Catalysed by: NDSTs [Golgi membrane], N-acetylglucosamine deacetylase activity (EC 3.5.1.33)
Where:
  Heparan(4)-PGs = any of Heparan(4)-AGRN (Agrn), Heparan(4)-GPC1, Heparan(4)-GPC2, Heparan(4)-GPC3, Heparan(4)-GPC4, Heparan(4)-GPC5, Heparan(4)-GPC6, Heparan(4)-SDC1, Heparan(4)-SDC2, Heparan(4)-SDC3, Heparan(4)-SDC4
  Heparan(4)-AGRN (Agrn): with O-xylosyl-L-serine
  Heparan(4)-GPC1: with O-xylosyl-L-serine
  Heparan(4)-GPC2: with O-xylosyl-L-serine
  Heparan(4)-GPC3: with O-xylosyl-L-serine
  Heparan(4)-GPC4: with O-xylosyl-L-serine
  Heparan(4)-GPC5: with O-xylosyl-L-serine
  Heparan(4)-GPC6: with O-xylosyl-L-serine
  Heparan(4)-SDC1: with O-xylosyl-L-serine
  Heparan(4)-SDC2: with O-xylosyl-L-serine
  Heparan(4)-SDC3: with O-xylosyl-L-serine
  Heparan(4)-SDC4: with O-xylosyl-L-serine
  CH3COO- = acetate
  NDSTs = any of NDST1, NDST2, NDST3, NDST4
References, PMID: 9915799, 11087757, 16343444, 7601448
Next: step 7

Reaction 7: NDST1-4 can sulfate a glucosamine residue in heparan to form heparan sulfate (HS)
Inputs: Heparan(4)-PGs + 2 PAPS
Outputs: HS(1)-PGs + H+ + 2 PAP
Takes place in: Golgi lumen
Catalysed by: NDSTs [Golgi membrane], heparan sulfate N-sulfotransferase activity (EC 2.8.2.8)
Where:
  PAPS = 3'-phosphonato-5'-adenylyl sulfate(4-)
  HS(1)-PGs = any of HS(1)-AGRN (Agrn), HS(1)-GPC1, HS(1)-GPC2, HS(1)-Gpc3, HS(1)-Gpc4, HS(1)-Gpc5, HS(1)-GPC6, HS(1)-SDC1, HS(1)-SDC2, HS(1)-SDC3, HS(1)-SDC4
  HS(1)-AGRN (Agrn): with O-xylosyl-L-serine
  HS(1)-GPC1: with O-xylosyl-L-serine
  HS(1)-GPC2: with O-xylosyl-L-serine
  HS(1)-Gpc3: with O-xylosyl-L-serine
  HS(1)-Gpc4: with O-xylosyl-L-serine
  HS(1)-Gpc5: with O-xylosyl-L-serine
  HS(1)-GPC6: with O-xylosyl-L-serine
  HS(1)-SDC1: with O-xylosyl-L-serine
  HS(1)-SDC2: with O-xylosyl-L-serine
  HS(1)-SDC3: with O-xylosyl-L-serine
  HS(1)-SDC4: with O-xylosyl-L-serine
  PAP = adenosine 3',5'-bismonophosphate(4-)
References, PMID: 9915799, 11087757, 16343444, 7601448
Follows, from another pathway: SLC35B2,3 exchange cytosolic PAPS with Golgi PAP (in Transport and metabolism of PAPS)
Next: step 12

Reaction 8: HS2ST1 trimer sulfates IdoA at C2 in heparan sulfate
Inputs: HS(2)-PGs + PAPS
Outputs: H+ + HS(3)-PGs + PAP
Takes place in: Golgi lumen
Catalysed by: HS2ST1 trimer [Golgi membrane], heparan sulfate 2-sulfotransferase activity (EC 2.8.2)
Where:
  HS(2)-PGs = any of HS(2)-AGRN (Agrn), HS(2)-GPC1, HS(2)-GPC2, HS(2)-Gpc3, HS(2)-Gpc4, HS(2)-Gpc5, HS(2)-GPC6, HS(2)-SDC1, HS(2)-SDC2, HS(2)-SDC3, HS(2)-SDC4
  HS(2)-AGRN (Agrn): with O-xylosyl-L-serine
  HS(2)-GPC1: with O-xylosyl-L-serine
  HS(2)-GPC2: with O-xylosyl-L-serine
  HS(2)-Gpc3: with O-xylosyl-L-serine
  HS(2)-Gpc4: with O-xylosyl-L-serine
  HS(2)-Gpc5: with O-xylosyl-L-serine
  HS(2)-GPC6: with O-xylosyl-L-serine
  HS(2)-SDC1: with O-xylosyl-L-serine
  HS(2)-SDC2: with O-xylosyl-L-serine
  HS(2)-SDC3: with O-xylosyl-L-serine
  HS(2)-SDC4: with O-xylosyl-L-serine
  HS(3)-PGs = any of HS(3)-AGRN (Agrn), HS(3)-GPC1, HS(3)-GPC2, HS(3)-GPC3, HS(3)-GPC4, HS(3)-GPC5, HS(3)-GPC6, HS(3)-SDC1, HS(3)-SDC2, HS(3)-SDC3, HS(3)-SDC4
  HS(3)-AGRN (Agrn): with O-xylosyl-L-serine
  HS(3)-GPC1: with O-xylosyl-L-serine
  HS(3)-GPC2: with O-xylosyl-L-serine
  HS(3)-GPC3: with O-xylosyl-L-serine
  HS(3)-GPC4: with O-xylosyl-L-serine
  HS(3)-GPC5: with O-xylosyl-L-serine
  HS(3)-GPC6: with O-xylosyl-L-serine
  HS(3)-SDC1: with O-xylosyl-L-serine
  HS(3)-SDC2: with O-xylosyl-L-serine
  HS(3)-SDC3: with O-xylosyl-L-serine
  HS(3)-SDC4: with O-xylosyl-L-serine
  HS2ST1 trimer = complex of 3 HS2ST1
References, PMID: 33159882, 10677367, 20554947
Follows, from another pathway: SLC35B2,3 exchange cytosolic PAPS with Golgi PAP (in Transport and metabolism of PAPS)
Next: step 10, step 9, step 12

Reaction 9: HS3ST1 sulfates GlcN at C3 in heparan sulfate
Inputs: HS(3)-PGs + PAPS
Outputs: HS(4)-PGs + H+ + PAP
Takes place in: Golgi lumen
Catalysed by: HS3ST1, [heparan sulfate]-glucosamine 3-sulfotransferase activity (EC 2.8.2.30, 2.8.2.23, 2.8.2.29)
Where:
  HS(4)-PGs = any of HS(4)-AGRN (Agrn), HS(4)-GPC1, HS(4)-GPC2, HS(4)-GPC3, HS(4)-GPC4, HS(4)-GPC5, HS(4)-GPC6, HS(4)-SDC1, HS(4)-SDC2, HS(4)-SDC3, HS(4)-SDC4
  HS(4)-AGRN (Agrn): with O-xylosyl-L-serine
  HS(4)-GPC1: with O-xylosyl-L-serine
  HS(4)-GPC2: with O-xylosyl-L-serine
  HS(4)-GPC3: with O-xylosyl-L-serine
  HS(4)-GPC4: with O-xylosyl-L-serine
  HS(4)-GPC5: with O-xylosyl-L-serine
  HS(4)-GPC6: with O-xylosyl-L-serine
  HS(4)-SDC1: with O-xylosyl-L-serine
  HS(4)-SDC2: with O-xylosyl-L-serine
  HS(4)-SDC3: with O-xylosyl-L-serine
  HS(4)-SDC4: with O-xylosyl-L-serine
References, PMID: 9346953
Follows, from another pathway: SLC35B2,3 exchange cytosolic PAPS with Golgi PAP (in Transport and metabolism of PAPS)
Next: step 12

Reaction 10: HS3ST2-6 sulfate GlcN at C3 in heparan sulfate
Inputs: HS(3)-PGs + PAPS
Outputs: HS(4)-PGs + H+ + PAP
Takes place in: Golgi lumen
Catalysed by: HS3ST2-6 [Golgi membrane], [heparan sulfate]-glucosamine 3-sulfotransferase activity (EC 2.8.2.30, 2.8.2.23, 2.8.2.29)
Where:
  HS3ST2-6 = any of HS3ST2, Hs3st3a1, Hs3st3b1, HS3ST5, HS3ST6, HS3ST4
References, PMID: 12138164, 9988767, 9346953
Follows, from another pathway: SLC35B2,3 exchange cytosolic PAPS with Golgi PAP (in Transport and metabolism of PAPS)
Next: step 12

Reaction 11: HS6STs sulfate GlcN at C6 in heparan sulfate/heparin
Inputs: HS(5)-PGs + PAPS
Outputs: H+ + PAP + HS/HPIN-PGs
Takes place in: Golgi lumen
Catalysed by: HS6STs [Golgi membrane], heparan sulfate 6-sulfotransferase activity (EC 2.8.2)
Where:
  HS(5)-PGs = any of HS(5)-AGRN (Agrn), HS(5)-GPC1, HS(5)-GPC2, HS(5)-GPC3, HS(5)-GPC4, HS(5)-GPC5, HS(5)-GPC6, HS(5)-SDC1, HS(5)-SDC2, HS(5)-SDC3, HS(5)-SDC4
  HS(5)-AGRN (Agrn): with O-xylosyl-L-serine
  HS(5)-GPC1: with O-xylosyl-L-serine
  HS(5)-GPC2: with O-xylosyl-L-serine
  HS(5)-GPC3: with O-xylosyl-L-serine
  HS(5)-GPC4: with O-xylosyl-L-serine
  HS(5)-GPC5: with O-xylosyl-L-serine
  HS(5)-GPC6: with O-xylosyl-L-serine
  HS(5)-SDC1: with O-xylosyl-L-serine
  HS(5)-SDC2: with O-xylosyl-L-serine
  HS(5)-SDC3: with O-xylosyl-L-serine
  HS(5)-SDC4: with O-xylosyl-L-serine
  HS/HPIN-PGs = any of HS(6)-AGRN (Agrn), HS(6)-GPC1, HS(6)-GPC2, HS(6)-GPC3, HS(6)-GPC4, HS(6)-GPC5, HS(6)-GPC6, HS(6)-SDC1, HS(6)-SDC2, HS(6)-SDC3, HS(6)-SDC4
  HS(6)-AGRN (Agrn): with O-xylosyl-L-serine
  HS(6)-GPC1: with O-xylosyl-L-serine
  HS(6)-GPC2: with O-xylosyl-L-serine
  HS(6)-GPC3: with O-xylosyl-L-serine
  HS(6)-GPC4: with O-xylosyl-L-serine
  HS(6)-GPC5: with O-xylosyl-L-serine
  HS(6)-GPC6: with O-xylosyl-L-serine
  HS(6)-SDC1: with O-xylosyl-L-serine
  HS(6)-SDC2: with O-xylosyl-L-serine
  HS(6)-SDC3: with O-xylosyl-L-serine
  HS(6)-SDC4: with O-xylosyl-L-serine
  HS6STs = any of HS6ST1, HS6ST2, HS6ST3
References, PMID: 12492399, 21700882, 10644753, 9535912, 30471091
Follows, from another pathway: SLC35B2,3 exchange cytosolic PAPS with Golgi PAP (in Transport and metabolism of PAPS)
Next: step 12

Reaction 12: Some HSPGs are secreted to the plasma membrane
Inputs: HSPGs [Golgi lumen]
Outputs: HSPGs [plasma membrane]
Where:
  HSPGs = any of HS(1)-PGs, HS(2)-PGs, HS(3)-PGs, HS(4)-PGs, HS(5)-PGs, HS/HPIN-PGs
References, PMID: 10716625
Leads on, in another pathway, to: Heparanase 2 (HPSE2) binds heparan sulfate proteoglycans (in HS-GAG degradation); HS-GAGs translocate to the lysosome for degradation (in HS-GAG degradation); proHPSE binds SDC1 (in HS-GAG degradation)

Members (31): Agrn, Ext1, Ext2, Extl2, Extl3, Gpc1, Gpc2, Gpc3, Gpc4, Gpc5, Gpc6, Hs2st1, Hs3st1, Hs3st2, Hs3st3a1, Hs3st3b1, Hs3st4, Hs3st5, Hs3st6, Hs6st1, Hs6st2, Hs6st3, Ndst1, Ndst2, Ndst3, Ndst4, Sdc1, Sdc2, Sdc3, Sdc4, Slc35d2